4 hydroxyphenylacetate catabolism in Flavobacterium sasangense DSM 21067
Subsystem of EMBL GEMs Flavobacterium sasangense DSM 21067, a genome-scale metabolic model of Flavobacterium sasangense DSM 21067. It holds 6 reactions and 1 gene.
The model file names no subsystems; reactions are grouped by the subsystem or pathway that their identifiers have in BiGG, VMH, KEGG or MetaCyc, so a group may be only a fragment of its pathway.

- FADH2 + O2 + 4-Hydroxyphenylacetate -> FAD + H2O + 3-4-Dihydroxyphenylacetate in the cytosol. 4 hydroxyphenylacetate 3 monooxygenase FADH2 (EC 1.14.14.9), no gene assigned.
- O2 + 3-4-Dihydroxyphenylacetate -> H+ + 2-Hydroxy-5-carboxymethylmuconate-Semialdehyde in the cytosol. 3 4 dihydroxyphenylacetate 2 3 dioxygenase (EC 1.13.11.15), no gene assigned.
- 5-Carboxymethyl-2-hydroxymuconate -> 5-Carboxy-2-oxohept-3-enedioate in the cytosol. 5 carboxymethyl 2 hydroxymuconate delta isomerase (EC 5.3.3.10), no gene assigned.
- H+ + 5-Carboxy-2-oxohept-3-enedioate -> CO2 + 2-Hydroxyhepta-2-4-dienedioate in the cytosol. 5 carboxy 2 oxohept 3 enedioate decarboxylation, encoded by WP_026725874.1.
- H2O + 2-Hydroxyhepta-2-4-dienedioate -> 4-Hydroxy-2-ketopimelate in the cytosol. 2hh24dd hydratase, no gene assigned.
- 4-Hydroxy-2-ketopimelate -> Pyruvate + Succinic semialdehyde in the cytosol. 4h2kpi Lyase (EC 4.1.2.52), no gene assigned.